D-gluconate degradation in Buphagus erythrorhynchus

Class: Carbohydrate acid metabolism. Proteins placed by automatic annotation (unreviewed entries).

Member: gluconokinase (EC 2.7.1.12). Genes: Idnk (BUPERY_R07443, A0A7L3H8E6)
  D-gluconate + ATP = 6-phospho-D-gluconate + ADP + H(+) [RHEA:19433]
